A KEGG organism pathway
Organism: Wolbachia endosymbiont of Aedes albopictus (Prokaryotes > Bacteria > Alphaproteobacteria > Wolbachia)
Projected from a reference pathway through KEGG orthologs, so not all of it need apply to this organism.

Reaction sequence 1 (genes listed for only part of it)
(1) L-Aspartate => 4-Phospho-L-aspartate. ATP + L-Aspartate <=> ADP + 4-Phospho-L-aspartate (R00480, EC 2.7.2.4). Catalysed by aspartate kinase: NHG98_05900.
(2) 4-Phospho-L-aspartate => L-Aspartate 4-semialdehyde. L-Aspartate 4-semialdehyde + Orthophosphate + NADP+ <=> 4-Phospho-L-aspartate + NADPH + H+ (R02291, EC 1.2.1.11). Catalysed by aspartate-semialdehyde dehydrogenase: NHG98_02640.
(3) L-Aspartate 4-semialdehyde => (2S,4S)-4-Hydroxy-2,3,4,5-tetrahydrodipicolinate. L-Aspartate 4-semialdehyde + Pyruvate <=> (2S,4S)-4-Hydroxy-2,3,4,5-tetrahydrodipicolinate + H2O (R10147, EC 4.3.3.7). Catalysed by 4-hydroxy-tetrahydrodipicolinate synthase: dapA (NHG98_03510).
(4) (2S,4S)-4-Hydroxy-2,3,4,5-tetrahydrodipicolinate => 2,3,4,5-Tetrahydrodipicolinate. 2,3,4,5-Tetrahydrodipicolinate + NAD+ + H2O <=> (2S,4S)-4-Hydroxy-2,3,4,5-tetrahydrodipicolinate + NADH + H+ (R04198, EC 1.17.1.8). Catalysed by 4-hydroxy-tetrahydrodipicolinate reductase: dapB (NHG98_04135). Alternatively: 2,3,4,5-Tetrahydrodipicolinate + NADP+ + H2O <=> (2S,4S)-4-Hydroxy-2,3,4,5-tetrahydrodipicolinate + NADPH + H+ (R04199, EC 1.17.1.8). Catalysed by 4-hydroxy-tetrahydrodipicolinate reductase: dapB.
(5) 2,3,4,5-Tetrahydrodipicolinate => N-Succinyl-2-L-amino-6-oxoheptanedioate. Succinyl-CoA + 2,3,4,5-Tetrahydrodipicolinate + H2O <=> CoA + N-Succinyl-2-L-amino-6-oxoheptanedioate (R04365, EC 2.3.1.117). Catalysed by 2,3,4,5-tetrahydropyridine-2,6-dicarboxylate N-succinyltransferase: dapD (NHG98_01055).
(6) N-Succinyl-2-L-amino-6-oxoheptanedioate <=> N-Succinyl-LL-2,6-diaminoheptanedioate. N-Succinyl-LL-2,6-diaminoheptanedioate + 2-Oxoglutarate <=> N-Succinyl-2-L-amino-6-oxoheptanedioate + L-Glutamate (R04475, EC 2.6.1.17). Catalysed by acetylornithine/N-succinyldiaminopimelate aminotransferase: NHG98_02055, NHG98_06140.
(7) N-Succinyl-LL-2,6-diaminoheptanedioate => LL-2,6-Diaminoheptanedioate. N-Succinyl-LL-2,6-diaminoheptanedioate + H2O <=> Succinate + LL-2,6-Diaminoheptanedioate (R02734, EC 3.5.1.18). Catalysed by succinyl-diaminopimelate desuccinylase: dapE (NHG98_03970).
(8) LL-2,6-Diaminoheptanedioate <=> meso-2,6-Diaminoheptanedioate (R02735, EC 5.1.1.7). Catalysed by diaminopimelate epimerase: dapF (NHG98_06115).
(9) meso-2,6-Diaminoheptanedioate => L-Lysine. Reaction R00451. No gene is listed for this step.

Further reactions
* meso-2,6-Diaminoheptanedioate => UDP-N-acetylmuramoyl-L-alanyl-gamma-D-glutamyl-meso-2,6-diaminopimelate. ATP + UDP-N-acetylmuramoyl-L-alanyl-D-glutamate + meso-2,6-Diaminoheptanedioate <=> ADP + Orthophosphate + UDP-N-acetylmuramoyl-L-alanyl-gamma-D-glutamyl-meso-2,6-diaminopimelate (R02788, EC 6.3.2.13). Catalysed by UDP-N-acetylmuramoyl-L-alanyl-D-glutamate--2,6-diaminopimelate ligase: NHG98_01400.
* UDP-N-acetylmuramoyl-L-alanyl-gamma-D-glutamyl-meso-2,6-diaminopimelate => UDP-N-acetylmuramoyl-L-alanyl-D-glutamyl-6-carboxy-L-lysyl-D-alanyl-D-alanine. ATP + UDP-N-acetylmuramoyl-L-alanyl-gamma-D-glutamyl-meso-2,6-diaminopimelate + D-Alanyl-D-alanine <=> ADP + Orthophosphate + UDP-N-acetylmuramoyl-L-alanyl-D-glutamyl-6-carboxy-L-lysyl-D-alanyl-D-alanine (R04617, EC 6.3.2.10). Catalysed by UDP-N-acetylmuramoyl-tripeptide--D-alanyl-D-alanine ligase: NHG98_01950.

Compounds on the reference map, across all species
Acetyl-CoA; 2-Oxoglutarate; L-Lysine; L-Aspartate; L-Homoserine; 2-Oxoadipate; L-Aspartate 4-semialdehyde; N6-(L-1,3-Dicarboxypropyl)-L-lysine; LL-2,6-Diaminoheptanedioate; meso-2,6-Diaminoheptanedioate; L-2-Aminoadipate; (R)-2-Hydroxybutane-1,2,4-tricarboxylate; 4-Phospho-L-aspartate; L-2-Amino-6-oxoheptanedioate; 2,3,4,5-Tetrahydrodipicolinate; (Z)-But-1-ene-1,2,4-tricarboxylate; L-2-Aminoadipate 6-semialdehyde; N6-Acetyl-LL-2,6-diaminoheptanedioate; N-Succinyl-LL-2,6-diaminoheptanedioate; N-Succinyl-2-L-amino-6-oxoheptanedioate; UDP-N-acetylmuramoyl-L-alanyl-gamma-D-glutamyl-meso-2,6-diaminopimelate; UDP-N-acetylmuramoyl-L-alanyl-D-glutamyl-6-carboxy-L-lysyl-D-alanyl-D-alanine; alpha-Aminoadipoyl-S-acyl enzyme; N-Acetyl-L-2-amino-6-oxopimelate; L-2-Aminoadipate adenylate; Homoisocitrate; L-Pyrrolysine; LysW-gamma-L-alpha-aminoadipate; LysW-gamma-L-alpha-aminoadipyl 6-phosphate; LysW-gamma-L-alpha-aminoadipate 6-semialdehyde; LysW-gamma-L-lysine; (2S,4S)-4-Hydroxy-2,3,4,5-tetrahydrodipicolinate; (2R,3R)-3-Methylornithine; (2R,3R)-3-Methylornithinyl-N6-lysine; (2R,3R)-3-Methylglutamyl-5-semialdehyde-N6-lysine

Name of this pathway: Lysine biosynthesis - Wolbachia endosymbiont of Aedes albopictus
KEGG pathway weq00300
Class: Metabolism > Amino acid metabolism

Related pathways
* Glycolysis / Gluconeogenesis; Citrate cycle (TCA cycle); Alanine, aspartate and glutamate metabolism; Glycine, serine and threonine metabolism; Lysine degradation; Peptidoglycan biosynthesis; Pyruvate metabolism
